Organism: Punica granatum
Source: MapMan bin assignment (PLAZA 5.0)

Genes assigned to this bin (2):
- PGR042G2932
- PGR142G2709

MapMan bin: Amino acid metabolism > biosynthesis > glutamate family > glutamate-derived amino acids > proline > main pathway > pyrroline-5-carboxylate reductase
Identifier: 4.1.1.1.4.1.2
Parent bin: Amino acid metabolism > biosynthesis > glutamate family > glutamate-derived amino acids > proline > main pathway
